GDP-L-fucose biosynthesis via de novo pathway in Desulfomicrobium baculatum DSM 4028

Class: Nucleotide-sugar biosynthesis. Proteins placed by automatic annotation (unreviewed entries).

Sub-pathway: GDP-L-fucose from GDP-alpha-D-mannose
Step 2 of 2: GDP-L-fucose synthase (EC 1.1.1.271). Genes: fcl (Dbac_3252, C7LP10), fcl (Dbac_3270, C7LP28), fcl (Dbac_2560, C7LS89)
  GDP-beta-L-fucose + NADP(+) = GDP-4-dehydro-alpha-D-rhamnose + NADPH + H(+) [RHEA:18885]
